# Aminobenzoate degradation - Caenibius tardaugens
KEGG pathway ntd00627
Organism: Caenibius tardaugens (Prokaryotes > Bacteria > Alphaproteobacteria > Caenibius)
Projected from a reference pathway through KEGG orthologs, so not all of it need apply to this organism.
Class: Metabolism > Xenobiotics biodegradation and metabolism

[Reactions]
- Anthranilate => Catechol. Anthranilate + Oxygen + NADH + H+ <=> Catechol + Ammonia + CO2 + NAD+ (R00823, EC 1.14.12.1). Catalysed by anthranilate 1,2-dioxygenase large subunit: EGO55_05295; anthranilate 1,2-dioxygenase small subunit: EGO55_05300; anthranilate 1,2-dioxygenase ferredoxin component: EGO55_05305, EGO55_06710.
- Anthranilate => Catechol. Anthranilate + Oxygen + NADPH + H+ <=> Catechol + Ammonia + CO2 + NADP+ (R00825, EC 1.14.12.1). Catalysed by anthranilate 1,2-dioxygenase large subunit: EGO55_05295; anthranilate 1,2-dioxygenase small subunit: EGO55_05300; anthranilate 1,2-dioxygenase ferredoxin component: EGO55_05305, EGO55_06710.
- Crotonoyl-CoA => (S)-3-Hydroxybutanoyl-CoA. (S)-3-Hydroxybutanoyl-CoA <=> Crotonoyl-CoA + H2O (R03026, EC 4.2.1.17). Catalysed by enoyl-CoA hydratase: EGO55_12400.
- Thiobenzamide => Thiobenzamide S-oxide. Thiobenzamide + Oxygen + NADPH + H+ <=> Thiobenzamide S-oxide + NADP+ + H2O (R07836, EC 1.14.13.-). Catalysed by monooxygenase: EGO55_07065, EGO55_11185.
- Thiobenzamide S-oxide => Thiobenzamide S,S-dioxide. Thiobenzamide S-oxide + NADPH + H+ + Oxygen <=> Thiobenzamide S,S-dioxide + NADP+ + H2O (R07837, EC 1.14.13.-). Catalysed by monooxygenase: EGO55_07065, EGO55_11185.
- Benzamide => Benzoate. Benzamide + H2O <=> Benzoate + Ammonia (R05590, EC 3.5.1.4). Catalysed by amidase: EGO55_02680, EGO55_15635.
